A KEGG organism pathway
Organism: Andrographis paniculata (Eukaryotes > Plants > Eudicots > Acanthus family)
Projected from a reference pathway through KEGG orthologs, so not all of it need apply to this organism.

[Reaction sequence 1]
1. Dolichyl phosphate => N-Acetyl-D-glucosaminyldiphosphodolichol. UDP-N-acetyl-alpha-D-glucosamine + Dolichyl phosphate <=> UMP + N-Acetyl-D-glucosaminyldiphosphodolichol (R05969, EC 2.7.8.15). Catalysed by UDP-N-acetylglucosamine--dolichyl-phosphate N-acetylglucosaminephosphotransferase: 127259676.
2. N-Acetyl-D-glucosaminyldiphosphodolichol => N,N'-Chitobiosyldiphosphodolichol. UDP-N-acetyl-D-glucosamine + N-Acetyl-D-glucosaminyldiphosphodolichol <=> UDP + N,N'-Chitobiosyldiphosphodolichol (R05970, EC 2.4.1.141). Catalysed by beta-1,4-N-acetylglucosaminyltransferase: 127261823; beta-1,4-N-acetylglucosaminyltransferase: 127249854.
3. N,N'-Chitobiosyldiphosphodolichol => (GlcNAc)2 (Man)1 (PP-Dol)1. GDP-D-mannose + N,N'-Chitobiosyldiphosphodolichol <=> GDP + G00003 (R05972, EC 2.4.1.142). Catalysed by beta-1,4-mannosyltransferase: 127248072.
4. (GlcNAc)2 (Man)1 (PP-Dol)1 => (GlcNAc)2 (Man)2 (PP-Dol)1. GDP-D-mannose + G00003 <=> GDP + G00004 (R05973, EC 2.4.1.132). Catalysed by alpha-1,3/alpha-1,6-mannosyltransferase: 127241481.
5. (GlcNAc)2 (Man)2 (PP-Dol)1 => (GlcNAc)2 (Man)3 (PP-Dol)1. GDP-D-mannose + G00004 <=> GDP + G00005 (R06238, EC 2.4.1.257). Catalysed by alpha-1,3/alpha-1,6-mannosyltransferase: 127241481.
6. (GlcNAc)2 (Man)3 (PP-Dol)1 => (GlcNAc)2 (Man)4 (PP-Dol)1. G00005 + GDP-D-mannose <=> G10526 + GDP (R06127, EC 2.4.1.131). Catalysed by alpha-1,2-mannosyltransferase: 127256717, 127259777.
7. (GlcNAc)2 (Man)4 (PP-Dol)1 => (GlcNAc)2 (Man)5 (PP-Dol)1. G10526 + GDP-D-mannose <=> G00006 + GDP (R06128, EC 2.4.1.131). Catalysed by alpha-1,2-mannosyltransferase: 127256717, 127259777.
8. (GlcNAc)2 (Man)5 (PP-Dol)1 => (GlcNAc)2 (Man)6 (PP-Dol)1. Dolichyl phosphate D-mannose + G00006 <=> Dolichyl phosphate + G10595 (R06258, EC 2.4.1.258). Catalysed by alpha-1,3-mannosyltransferase: 127251723.
9. (GlcNAc)2 (Man)6 (PP-Dol)1 => (GlcNAc)2 (Man)7 (PP-Dol)1. Dolichyl phosphate D-mannose + G10595 <=> Dolichyl phosphate + G10596 (R06259, EC 2.4.1.259). Catalysed by alpha-1,2-mannosyltransferase: 127261089.
10. (GlcNAc)2 (Man)7 (PP-Dol)1 => (GlcNAc)2 (Man)8 (PP-Dol)1. Dolichyl phosphate D-mannose + G10596 <=> Dolichyl phosphate + G10597 (R06260, EC 2.4.1.260). Catalysed by alpha-1,6-mannosyltransferase: 127260890.
11. (GlcNAc)2 (Man)8 (PP-Dol)1 => (GlcNAc)2 (Man)9 (PP-Dol)1. Dolichyl phosphate D-mannose + G10597 <=> Dolichyl phosphate + G00007 (R06261, EC 2.4.1.261). Catalysed by alpha-1,2-mannosyltransferase: 127261089.
12. From the substrate of step 1: Dolichyl phosphate => Dolichyl beta-D-glucosyl phosphate. UDP-glucose + Dolichyl phosphate <=> UDP + Dolichyl beta-D-glucosyl phosphate (R01005, EC 2.4.1.117). Catalysed by dolichyl-phosphate beta-glucosyltransferase: 127245134.
13. Dolichyl beta-D-glucosyl phosphate + (GlcNAc)2 (Man)9 (PP-Dol)1 => (Glc)1 (GlcNAc)2 (Man)9 (PP-Dol)1. Dolichyl D-glucosyl phosphate + G00007 <=> Dolichyl phosphate + G10598 (R06262, EC 2.4.1.267). Catalysed by alpha-1,3-glucosyltransferase: 127248902.
14. (Glc)1 (GlcNAc)2 (Man)9 (PP-Dol)1 => (Glc)2 (GlcNAc)2 (Man)9 (PP-Dol)1. Dolichyl D-glucosyl phosphate + G10598 <=> Dolichyl phosphate + G10599 (R06263, EC 2.4.1.265). Catalysed by alpha-1,3-glucosyltransferase: 127252310.
15. (Glc)2 (GlcNAc)2 (Man)9 (PP-Dol)1 => (Glc)3 (GlcNAc)2 (Man)9 (PP-Dol)1. Dolichyl D-glucosyl phosphate + G10599 <=> Dolichyl phosphate + G00008 (R06264, EC 2.4.1.256). Catalysed by alpha-1,2-glucosyltransferase: 127251632.

[Reaction sequence 2]
1. (Glc)3 (GlcNAc)2 (Man)9 (Asn)1 => (Glc)2 (GlcNAc)2 (Man)9 (Asn)1. H2O + G00009 <=> beta-D-Glucose + G00171 (R05979, EC 3.2.1.106). Catalysed by mannosyl-oligosaccharide glucosidase: 127245424.
2. (Glc)2 (GlcNAc)2 (Man)9 (Asn)1 => (Glc)1 (GlcNAc)2 (Man)9 (Asn)1. H2O + G00171 <=> D-Glucose + G00010 (R05980, EC 3.2.1.207). Catalysed by mannosyl-oligosaccharide alpha-1,3-glucosidase: 127242003, 127248738.
3. (Glc)1 (GlcNAc)2 (Man)9 (Asn)1 => (GlcNAc)2 (Man)9 (Asn)1. H2O + G00010 <=> D-Glucose + G00011 (R05981, EC 3.2.1.207). Catalysed by mannosyl-oligosaccharide alpha-1,3-glucosidase: 127242003, 127248738.
4. (GlcNAc)2 (Man)9 (Asn)1 => (GlcNAc)2 (Man)8 (Asn)1. H2O + G00011 <=> D-Mannose + G10694 (R06722, EC 3.2.1.209). Catalysed by endoplasmic reticulum Man9GlcNAc2 1,2-alpha-mannosidase: 127247321.
5. (GlcNAc)2 (Man)8 (Asn)1 => (GlcNAc)2 (Man)5 (Asn)1. G10694 + 3 H2O <=> G00012 + 3 D-Mannose (R12479, EC 3.2.1.113). Catalysed by mannosyl-oligosaccharide alpha-1,2-mannosidase: 127263040.

[Further reactions]
* (GlcNAc)3 (Man)5 (Asn)1 => (GlcNAc)3 (Man)3 (Asn)1. G00013 + 2 H2O <=> G00014 + 2 alpha-D-Mannose (R05984, EC 3.2.1.114). Catalysed by alpha-mannosidase II: 127242012, 127257835.
* (GlcNAc)3 (Man)3 (Asn)1 => (GlcNAc)4 (Man)3 (Asn)1. UDP-N-acetyl-D-glucosamine + G00014 <=> UDP + G00015 (R05985, EC 2.4.1.143). Catalysed by alpha-1,6-mannosyl-glycoprotein beta-1,2-N-acetylglucosaminyltransferase: 127264435, 127266243.
* (GlcNAc)4 (Man)3 (Asn)1 => (GlcNAc)5 (Man)3 (Asn)1. UDP-N-acetyl-D-glucosamine + G00015 <=> UDP + G00019 (R05986, EC 2.4.1.144). Catalysed by beta-1,4-mannosyl-glycoprotein beta-1,4-N-acetylglucosaminyltransferase: 127240429, 127241442, 127244540, 127264222, 127266394.
* (Glc)3 (GlcNAc)2 (Man)9 (PP-Dol)1 + Protein asparagine => Dolichyl diphosphate + (Glc)3 (GlcNAc)2 (Man)9 (Asn)1. Protein asparagine + G00008 <=> Dolichyl diphosphate + G00009 (R05976, EC 2.4.99.18). Catalysed by dolichyl-diphosphooligosaccharide---protein glycosyltransferase subunit 4: 127255603, 127265748; dolichyl-diphosphooligosaccharide---protein glycosyltransferase: 127252804, 127266327; dolichyl-diphosphooligosaccharide---protein glycosyltransferase subunit 1 (ribophorin I): 127245043, 127246496; dolichyl-diphosphooligosaccharide---protein glycosyltransferase subunit 2 (ribophorin II): 127243012; dolichyl-diphosphooligosaccharide---protein glycosyltransferase subunit DAD1/OST2: 127240149, 127263042; dolichyl-diphosphooligosaccharide---protein glycosyltransferase subunit DDOST/WBP1: 127248883, 127254140; dolichyl-diphosphooligosaccharide---protein glycosyltransferase subunit MAGT1/TUSC3: 127253460, 127254983; oligosaccharyltransferase complex subunit OSTC: 127251880; transmembrane protein 258: 127239552; dolichyl-diphosphooligosaccharide--protein glycosyltransferase subunit KCP2: 127264535.
* Dolichol => Dolichyl phosphate. CTP + Dolichol <=> CDP + Dolichyl phosphate (R01018, EC 2.7.1.108). Catalysed by dolichol kinase: 127244008.
* GDP-mannose + Dolichyl phosphate => Dolichyl phosphate D-mannose. GDP-mannose + Dolichyl phosphate <=> GDP + Dolichyl phosphate D-mannose (R01009, EC 2.4.1.83). Catalysed by dolichol-phosphate mannosyltransferase: 127256993; dolichol phosphate-mannose biosynthesis regulatory protein: 127240151; dolichol-phosphate mannosyltransferase subunit 3: 127257444.
* (GlcNAc)2 (Man)5 (Asn)1 => (GlcNAc)3 (Man)5 (Asn)1. UDP-N-acetyl-D-glucosamine + G00012 <=> UDP + G00013 (R05983, EC 2.4.1.101). Catalysed by alpha-1,3-mannosyl-glycoprotein beta-1,2-N-acetylglucosaminyltransferase: 127255338.
* Dolichyl diphosphate => Dolichyl phosphate. Dolichyl diphosphate + H2O <=> Dolichyl phosphate + Orthophosphate (R01004, EC 3.6.1.43). Catalysed by dolichyldiphosphatase: 127266212.
* Polyprenol => Dolichol. Dolichol + NADP+ <=> Polyprenol + NADPH + H+ (R12299, EC 1.3.1.94). Catalysed by 3-oxo-5-alpha-steroid 4-dehydrogenase 3 / polyprenol reductase: 127253337, 127261950.
* ditrans,polycis-Polyprenal => Dolichal. Dolichal + NADP+ <=> ditrans,polycis-Polyprenal + NADPH + H+ (R13444, EC 1.3.1.94). Catalysed by 3-oxo-5-alpha-steroid 4-dehydrogenase 3 / polyprenol reductase: 127253337, 127261950.

[Interactions and regulation (reference wiring, genes placed by orthology)]
* 127247321 [MAN1B] is linked to 127263040 [MAN1A_C] (relation type not given).
* 127263040 [MAN1A_C] is linked to 127255338 [MGAT1] (relation type not given).

This pathway is N-Glycan biosynthesis - Andrographis paniculata.
KEGG pathway apan00510
Class: Metabolism > Glycan biosynthesis and metabolism

N-glycans or asparagine-linked glycans are major constituents of glycoproteins in eukaryotes. N-glycans are covalently attached to asparagine with the consensus sequence of Asn-X-Ser/Thr by an N-glycosidic bond, GlcNAc b1- Asn. Biosynthesis of N-glycans begins on the cytoplasmic face of the ER membrane with the transferase reaction of UDP-GlcNAc and the lipid-like precursor P-Dol (dolichol phosphate) to generate GlcNAc a1- PP-Dol. After sequential addition of monosaccharides by ALG glycosyltransferases, the N-glycan precursor is attached by the OST (oligosaccharyltransferase) complex to the polypeptide chain that is being synthesized and translocated through the ER membrane. The protein-bound N-glycan precursor is subsequently trimmed, extended, and modified in the ER and Golgi by a complex series of reactions catalyzed by membrane-bound glycosidases and glycosyltransferases. N-glycans thus synthesized are classified into three types: high-mannose type, complex type, and hybrid type. Defects in N-glycan biosynthesis lead to a variety of human diseases known as congenital disorders of glycosylation.

[Modules complete in this genome]
* N-glycan precursor biosynthesis (M00055)
* N-glycosylation by oligosaccharyltransferase (M00072)
* N-glycan precursor trimming (M00073)
